# Coenzyme metabolism > FMN/FAD biosynthesis > pyrimidine reductase (PyrR)

Organism: Zostera marina
Source: MapMan bin assignment (PLAZA 5.0)

Genes assigned to this bin (1):
- Zosma02g12570

Identifier: 7.10.5
Parent bin: Coenzyme metabolism > FMN/FAD biosynthesis
